Pathway: Oxidative phosphorylation - Paraburkholderia phytofirmans PsJN
KEGG pathway bpy00190
Organism: Paraburkholderia phytofirmans PsJN (Prokaryotes > Bacteria > Betaproteobacteria > Paraburkholderia)
Projected from a reference pathway through KEGG orthologs, so not all of it need apply to this organism.
Class: Metabolism > Energy metabolism

[Reactions]
* Succinate + Quinone => Fumarate + Hydroquinone. Quinone + Succinate <=> Hydroquinone + Fumarate (R02164, EC 1.3.5.1). Catalysed by succinate dehydrogenase flavoprotein subunit: Bphyt_6854; succinate dehydrogenase iron-sulfur subunit: Bphyt_6853; succinate dehydrogenase cytochrome b subunit: Bphyt_6856; succinate dehydrogenase membrane anchor subunit: Bphyt_6855.
* Ubiquinone + NADH + H+ => Ubiquinol + NAD+. Ubiquinone + NADH + H+ + 4 H+ <=> Ubiquinol + NAD+ + 4 H+ (R11945, EC 7.1.1.2). Catalysed by NADH-quinone oxidoreductase subunit A: Bphyt_1343; NADH-quinone oxidoreductase subunit B: Bphyt_1344; NADH-quinone oxidoreductase subunit C: Bphyt_1345; NADH-quinone oxidoreductase subunit D: Bphyt_1346; NADH-quinone oxidoreductase subunit E: Bphyt_1347; NADH-quinone oxidoreductase subunit F: Bphyt_1348; NADH-quinone oxidoreductase subunit G: Bphyt_1349; NADH-quinone oxidoreductase subunit H: Bphyt_1350; NADH-quinone oxidoreductase subunit I: Bphyt_1351; NADH-quinone oxidoreductase subunit J: Bphyt_1352; NADH-quinone oxidoreductase subunit K: Bphyt_1353; NADH-quinone oxidoreductase subunit L: Bphyt_1354; NADH-quinone oxidoreductase subunit M: Bphyt_1355, Bphyt_5008; NADH-quinone oxidoreductase subunit N: Bphyt_1356.

[Other genes on the map]
* Bphyt_6692: FAD-dependent pyridine nucleotide-disulphide oxidoreductase [K03885; EC 1.6.5.9]
* Bphyt_4136: FAD-dependent pyridine nucleotide-disulphide oxidoreductase [K03885; EC 1.6.5.9]
* Bphyt_5149: FAD-dependent pyridine nucleotide-disulphide oxidoreductase [K03885; EC 1.6.5.9]
* Bphyt_0104: FAD-dependent pyridine nucleotide-disulphide oxidoreductase [K03885; EC 1.6.5.9]
* Bphyt_6787: NADH dehydrogenase [K03885; EC 1.6.5.9]
* Bphyt_2421: FAD-dependent pyridine nucleotide-disulphide oxidoreductase [K03885; EC 1.6.5.9]
* Bphyt_1512: NADH dehydrogenase [K03885; EC 1.6.5.9]
* Bphyt_3544: ubiquinol-cytochrome c reductase, iron-sulfur subunit [K00411; EC 7.1.1.8]
* Bphyt_6384: ubiquinol-cytochrome c reductase, iron-sulfur subunit [K00411; EC 7.1.1.8]
* Bphyt_3543: Cytochrome b/b6 domain [K00412]
* Bphyt_3542: cytochrome c1 [K00413]
* Bphyt_0554: protoheme IX farnesyltransferase [K02257; EC 2.5.1.141]
* Bphyt_5012: cytochrome o ubiquinol oxidase subunit IV [K02300]
* Bphyt_0549: cytochrome c oxidase subunit III [K02276; EC 7.1.1.9]
* Bphyt_2028: cytochrome c oxidase subunit III [K02276; EC 7.1.1.9]
* Bphyt_0622: cytochrome c oxidase subunit I [K02274; EC 7.1.1.9]
* Bphyt_0545: cytochrome c oxidase, subunit I [K02274; EC 7.1.1.9]
* Bphyt_2027: cytochrome c oxidase, subunit I [K15408; EC 7.1.1.9]
* Bphyt_2026: cytochrome c oxidase, subunit II [K02275; EC 7.1.1.9]
* Bphyt_0623: cytochrome c oxidase subunit II [K02275; EC 7.1.1.9]
* Bphyt_0544: cytochrome c oxidase, subunit II [K02275; EC 7.1.1.9]
* Bphyt_0547: cytochrome c oxidase assembly protein CtaG/Cox11 [K02258]
* Bphyt_0553: cytochrome oxidase assembly [K02259; EC 1.17.99.9]
* Bphyt_5011: cytochrome o ubiquinol oxidase, subunit III [K02299]
* Bphyt_5010: cytochrome o ubiquinol oxidase, subunit I [K02298; EC 7.1.1.3]
* Bphyt_5009: ubiquinol oxidase, subunit II [K02297; EC 7.1.1.3]
* Bphyt_0119: cytochrome bd ubiquinol oxidase subunit I [K00425; EC 7.1.1.7]
* Bphyt_4853: cytochrome bd ubiquinol oxidase subunit I [K00425; EC 7.1.1.7]
* Bphyt_0568: cytochrome bd ubiquinol oxidase subunit I [K00425; EC 7.1.1.7]
* Bphyt_6192: cytochrome bd ubiquinol oxidase subunit I [K00425; EC 7.1.1.7]
* Bphyt_5724: hypothetical protein [K00425; EC 7.1.1.7]
* Bphyt_5725: cytochrome d ubiquinol oxidase, subunit II [K00426; EC 7.1.1.7]
* Bphyt_4852: cytochrome d ubiquinol oxidase, subunit II [K00426; EC 7.1.1.7]
* Bphyt_0567: cytochrome d ubiquinol oxidase, subunit II [K00426; EC 7.1.1.7]
* Bphyt_6191: cytochrome d ubiquinol oxidase, subunit II [K00426; EC 7.1.1.7]
* Bphyt_0120: cytochrome d ubiquinol oxidase, subunit II [K00426; EC 7.1.1.7]
* Bphyt_0566: cyd operon protein YbgT [K00424; EC 7.1.1.7]
* Bphyt_2266: cyd operon protein YbgT [K00424; EC 7.1.1.7]
* Bphyt_0408: cytochrome c class I [K08738]
* Bphyt_0987: cytochrome c class I [K08738]
* Bphyt_6318: putative cytochrome c552 [K08738]
* Bphyt_1476: cytochrome c class I [K08738]
* Bphyt_5553: ATP synthase F1, alpha subunit [K02111; EC 7.1.2.2, 7.2.2.1]
* Bphyt_3896: ATP synthase F1, alpha subunit [K02111; EC 7.1.2.2, 7.2.2.1]
* Bphyt_5560: ATP synthase F1, beta subunit [K02112; EC 7.1.2.2, 7.2.2.1]
* Bphyt_3894: ATP synthase F1, beta subunit [K02112; EC 7.1.2.2, 7.2.2.1]
* Bphyt_5552: H+transporting two-sector ATPase gamma subunit [K02115]
* Bphyt_3895: ATP synthase F1, gamma subunit [K02115]
* Bphyt_3897: ATP synthase F1, delta subunit [K02113]
* Bphyt_5559: alternate F1F0 ATPase, F1 subunit epsilon [K02114]
* Bphyt_3893: ATP synthase F1, epsilon subunit [K02114]
* Bphyt_5556: ATP synthase F0, A subunit [K02108]
* Bphyt_3900: ATP synthase F0, A subunit [K02108]
* Bphyt_5554: H+-transporting two-sector ATPase, B/B' subunit [K02109]
* Bphyt_3898: ATP synthase F0, B subunit [K02109]
* Bphyt_5555: ATP synthase F0, C subunit [K02110]
* Bphyt_3899: ATP synthase F0, C subunit [K02110]
* Bphyt_1096: Inorganic diphosphatase [K01507; EC 3.6.1.1]
* Bphyt_2851: Polyphosphate kinase [K00937; EC 2.7.4.1]
* Bphyt_4304: protein of unknown function DUF344 [K22468; EC 2.7.4.34]

[Compounds on the reference map, across all species]
H2O; ATP; NAD+; NADH; Oxygen; ADP; Orthophosphate; Diphosphate; Succinate; H+; Fumarate; Triphosphate

[Modules complete in this genome]
* Cytochrome bd ubiquinol oxidase (M00153)
* NADH:quinone oxidoreductase, prokaryotes (M00144)
* Succinate dehydrogenase, prokaryotes (M00149)
* Cytochrome bc1 complex respiratory unit (M00151)
* Cytochrome c oxidase, prokaryotes (M00155)
* Cytochrome o ubiquinol oxidase (M00417)
* F-type ATPase, prokaryotes and chloroplasts (M00157)
